CTP biosynthesis via salvage pathway in Massilia horti

Class: Pyrimidine metabolism. Proteins placed by automatic annotation (unreviewed entries).

Sub-pathway: CTP from cytidine
Step 1 of 3: uridine/cytidine kinase (EC 2.7.1.48). Genes: udk (E4O92_10425, A0A4Y9SZE4)
  cytidine + ATP = CMP + ADP + H(+) [RHEA:24674]
  uridine + ATP = UMP + ADP + H(+) [RHEA:16825]
